Cell cycle organisation > DNA replication > preinitiation > origin recognition complex
Oryza brachyantha, MapMan bin assignment (PLAZA 5.0)

Identifier: 13.2.1.1
Parent bin: Cell cycle organisation > DNA replication > preinitiation
Child terms with annotated genes: Cell cycle organisation > DNA replication > preinitiation > origin recognition complex > component ORC1 (1); Cell cycle organisation > DNA replication > preinitiation > origin recognition complex > component ORC2 (1); Cell cycle organisation > DNA replication > preinitiation > origin recognition complex > component ORC3 (1); Cell cycle organisation > DNA replication > preinitiation > origin recognition complex > component ORC4 (1); Cell cycle organisation > DNA replication > preinitiation > origin recognition complex > component ORC5 (1); Cell cycle organisation > DNA replication > preinitiation > origin recognition complex > component ORC6 (1)

Cell cycle organisation > DNA replication > preinitiation > origin recognition complex > component ORC1 (1):
OB06G15250

Cell cycle organisation > DNA replication > preinitiation > origin recognition complex > component ORC2 (1):
OB03G16330

Cell cycle organisation > DNA replication > preinitiation > origin recognition complex > component ORC3 (1):
LOC102710439

Cell cycle organisation > DNA replication > preinitiation > origin recognition complex > component ORC4 (1):
LOC102722452

Cell cycle organisation > DNA replication > preinitiation > origin recognition complex > component ORC5 (1):
- OB03G41860

Cell cycle organisation > DNA replication > preinitiation > origin recognition complex > component ORC6 (1):
- LOC102721751 (origin of replication complex subunit 6)
